# Autophagy - other - Artemia franciscana
KEGG pathway afra04136
Organism: Artemia franciscana (Eukaryotes > Animals > other Arthropods > Crustaceans)
Derived from the reference map by orthology, which does not show that the pathway is active here.
Only part of this genome's gene assignments is listed here.
Class: Cellular Processes > Transport and catabolism

Autophagy is a degradative pathway for the removal of cytoplasmic materials in eukaryotic cells, and is characterized by the formation of a double-membrane structure called the autophagosome, either in a housekeeping capacity or during stress and senescence. The process of autophagy could be divided into several stages: induction, vesicle nucleation, elongation and closure, and fusion and digestion. Most essential autophagic machineries are conserved throughout eukaryotes (see map04140 for animals and map04138 for fungi). This map is for other eukaryotes including plants and protists, where autophagy related genes (ATGs) play similar roles in the life cycle. However, autophagy has been relatively less studied in lower eukaryotes.

Interactions and regulation (reference wiring, genes placed by orthology):
  136027675 [RAPTOR] binds Tor.
  Tor binds Lst8.
  The complex of 136027675 [RAPTOR] + Tor + Lst8 inhibits the complex of Atg1 + 136025046 [ATG13] + Atg101 by phosphorylation.
  The complex of 136027675 [RAPTOR] + Tor + Lst8 activates 136037394 [IGBP1].
  136037394 [IGBP1] activates mts.
  mts inhibits the complex of Atg1 + 136025046 [ATG13] + Atg101 by dephosphorylation.
  Atg1 activates 136025046 [ATG13].
  136025046 [ATG13] binds Atg101.
  Pi3K59F activates 1-Phosphatidyl-D-myo-inositol by phosphorylation.
  136026205 [ATG5] binds Atg12.
  Atg16 binds the complex of Atg12 + 136026205 [ATG5].
  The complex of Atg16 + Atg12 + 136026205 [ATG5] indirectly activates 136028632 [GABARAP].
  The complex of Atg16 + Atg12 + 136026205 [ATG5] activates Atg3.
  Atg3 activates 136028632 [GABARAP].
  Atg7 activates Atg12 and 136028632 [GABARAP].

Genes:
  Pi3K59F (136038667): phosphatidylinositol 3-kinase catalytic subunit type 3-like [K00914; EC 2.7.1.137]
  mts (136036252): serine\/threonine-protein phosphatase 2A catalytic subunit beta isoform [K04382; EC 3.1.3.16]
  Tor (136027232): serine\/threonine-protein kinase mTOR-like [K07203; EC 2.7.11.1]
  136027675: regulatory-associated protein of mTOR-like [K07204]
  Lst8 (136040158): target of rapamycin complex subunit LST8 [K08266]
  Atg1 (136028148): serine\/threonine-protein kinase ULK2-like isoform X1 [K08269; EC 2.7.11.1]
  136025046: autophagy-related protein 13 [K08331]
  136025408: phosphoinositide 3-kinase regulatory subunit 4-like [K08333; EC 2.7.11.1]
  Atg6 (136026252): beclin [K08334]
  Atg12 (136039831): ubiquitin-like protein ATG12 [K08336]
  Atg7 (136041046): ubiquitin-like modifier-activating enzyme ATG7 [K08337]
  136026205: autophagy-related protein 5 [K08339]
  136028632: GABA(A) receptor-associated protein [K08341]
  Atg3 (136043507): ubiquitin-like-conjugating enzyme ATG3 [K08343]
  136037394: immunoglobulin-binding protein 1 [K17606]
  Atg16 (136037302): autophagy-related protein 16-1 [K17890]
  136029521: autophagy-related protein 2 [K17906]
  Atg9 (136039236): autophagy-related protein 9 [K17907]
  Atg18a (136025820): autophagy-related protein 18 [K17908]
  Atg101 (136035690): autophagy-related protein 101 [K19730]
